Pyruvate metabolism - Vagococcus zengguangii
KEGG pathway vao00620
Organism: Vagococcus zengguangii (Prokaryotes > Bacteria > Bacilli > Vagococcus)
The steps and any description are KEGG's general ones. This genome's genes are matched to them by orthology.
Only part of this genome's gene assignments is listed here.
Class: Metabolism > Carbohydrate metabolism

Pyruvate oxidation, pyruvate => acetyl-CoA (module M00307, complete in this genome)
1. Pyruvate + Thiamin diphosphate => 2-(alpha-Hydroxyethyl)thiamine diphosphate. Pyruvate + Thiamin diphosphate <=> 2-(alpha-Hydroxyethyl)thiamine diphosphate + CO2 (R00014, EC 1.2.4.1). Catalysed by pyruvate dehydrogenase E1 component subunit alpha: pdhA (FA707_07600).
2. 2-(alpha-Hydroxyethyl)thiamine diphosphate + Enzyme N6-(lipoyl)lysine <=> [Dihydrolipoyllysine-residue acetyltransferase] S-acetyldihydrolipoyllysine + Thiamin diphosphate (R03270, EC 1.2.4.1). Catalysed by pyruvate dehydrogenase E1 component subunit alpha: pdhA.
3. [Dihydrolipoyllysine-residue acetyltransferase] S-acetyldihydrolipoyllysine <=> Acetyl-CoA + Enzyme N6-(dihydrolipoyl)lysine. Reaction R02569.
Alternative to steps 1-3: Pyruvate => Acetyl-CoA. Pyruvate + CoA + NAD+ <=> Acetyl-CoA + CO2 + NADH + H+ (R00209, EC 1.2.1.104). Catalysed by pyruvate dehydrogenase E1 component subunit alpha: pdhA; dihydrolipoyl dehydrogenase: lpdA (FA707_06650), lpdA (FA707_07585). Alternatively: 2 Reduced ferredoxin + Acetyl-CoA + CO2 + 2 H+ <=> 2 Oxidized ferredoxin + Pyruvate + CoA (R01196, EC 1.2.7.1). Catalysed by pyruvate-ferredoxin/flavodoxin oxidoreductase: nifJ (FA707_06375), nifJ (FA707_07510). Alternatively: Pyruvate + CoA + Oxidized flavodoxin <=> Acetyl-CoA + CO2 + Reduced flavodoxin (R10866, EC 1.2.8.1). Catalysed by pyruvate-ferredoxin/flavodoxin oxidoreductase: nifJ.
4. Enzyme N6-(dihydrolipoyl)lysine <=> Enzyme N6-(lipoyl)lysine. Enzyme N6-(dihydrolipoyl)lysine + NAD+ <=> Enzyme N6-(lipoyl)lysine + NADH + H+ (R07618, EC 1.8.1.4). Catalysed by dihydrolipoyl dehydrogenase: lpdA.

Further reactions
Pyruvate <=> Phosphoenolpyruvate. ATP + Pyruvate + Orthophosphate <=> AMP + Phosphoenolpyruvate + Diphosphate (R00206, EC 2.7.9.1). Catalysed by pyruvate, orthophosphate dikinase: ppdK (FA707_00825).
Acetyl-CoA <=> Acetyl phosphate. Acetyl-CoA + Orthophosphate <=> CoA + Acetyl phosphate (R00230, EC 2.3.1.8). Catalysed by phosphate acetyltransferase: pta (FA707_00995).
Phosphoenolpyruvate => Pyruvate. ATP + Pyruvate <=> ADP + Phosphoenolpyruvate (R00200, EC 2.7.1.40). Catalysed by pyruvate kinase: pyk (FA707_03810).
Acetyl phosphate => Acetate. Acetyl phosphate + H2O <=> Acetate + Orthophosphate (R00317, EC 3.6.1.7). Catalysed by acylphosphatase: FA707_03360.
Acetyl-CoA + Formate <=> Pyruvate. Acetyl-CoA + Formate <=> CoA + Pyruvate (R00212, EC 2.3.1.54). Catalysed by formate C-acetyltransferase: pflB (FA707_04475).
Acetyl-CoA => Acetoacetyl-CoA. 2 Acetyl-CoA <=> CoA + Acetoacetyl-CoA (R00238, EC 2.3.1.9). Catalysed by acetyl-CoA C-acetyltransferase: FA707_00630, FA707_01600, FA707_06225.
Acetyl-CoA => Malonyl-CoA. ATP + Acetyl-CoA + HCO3- <=> ADP + Orthophosphate + Malonyl-CoA (R00742, EC 6.4.1.2). Catalysed by acetyl-CoA carboxylase, biotin carboxylase subunit: accC (FA707_03030); acetyl-CoA carboxylase carboxyl transferase subunit beta: FA707_03035; acetyl-CoA carboxylase biotin carboxyl carrier protein: accB (FA707_03020).
Phosphoenolpyruvate => Pyruvate. Nucleoside triphosphate + Pyruvate <=> NDP + Phosphoenolpyruvate (R02320, EC 2.7.1.40). Catalysed by pyruvate kinase: pyk.
Oxaloacetate => Pyruvate. Oxaloacetate + 2 Sodium cation <=> Pyruvate + CO2 + 2 Sodium cation (R12212, EC 7.2.4.2). Catalysed by carboxybiotin decarboxylase: FA707_00750.
(S)-Malate <=> Fumarate. (S)-Malate <=> Fumarate + H2O (R01082, EC 4.2.1.2). Catalysed by fumarate hydratase, class II: fumC (FA707_03565).
(S)-Lactate <=> Pyruvate. (S)-Lactate + NAD+ <=> Pyruvate + NADH + H+ (R00703, EC 1.1.1.27). Catalysed by L-lactate dehydrogenase: FA707_03735.
Acetaldehyde <=> Acetyl-CoA. Acetaldehyde + CoA + NAD+ <=> Acetyl-CoA + NADH + H+ (R00228, EC 1.2.1.10). Catalysed by acetaldehyde dehydrogenase / alcohol dehydrogenase: adhE (FA707_09545).
Ethanol <=> Acetaldehyde. Ethanol + NAD+ <=> Acetaldehyde + NADH + H+ (R00754, EC 1.1.1.1). Catalysed by acetaldehyde dehydrogenase / alcohol dehydrogenase: adhE.

Modules complete in this genome
Phosphate acetyltransferase-acetate kinase pathway, acetyl-CoA => acetate (M00579)
Pyruvate oxidation, pyruvate => acetyl-CoA (M00307)
